MapMan bin: Amino acid metabolism > biosynthesis > aspartate family > aspartate-derived amino acids > methionine > salvage pathway > methylthioribose-1-phosphate isomerase (MTI)
Species: Capsicum annuum
Database: MapMan bin assignment (PLAZA 5.0)
Identifier: 4.1.2.2.6.4.3
Parent bin: Amino acid metabolism > biosynthesis > aspartate family > aspartate-derived amino acids > methionine > salvage pathway

Genes assigned to this bin (1):
- CAN.G432.1
